L-kynurenine degradation in Fusarium euwallaceae

Class: Amino-acid degradation. Proteins placed by automatic annotation (unreviewed entries).

Sub-pathway: L-alanine and anthranilate from L-kynurenine
Step 1 of 1: kynureninase (EC 3.7.1.3). Genes: BNA5 (BHE90_015601, A0A430L2W8)
  L-kynurenine + H2O = anthranilate + L-alanine + H(+) [RHEA:16813]
  3-hydroxy-L-kynurenine + H2O = 3-hydroxyanthranilate + L-alanine + H(+) [RHEA:25143]
Step 1 of 1: kynureninase (EC 3.7.1.3). Genes: BNA5 (BHE90_016028, A0A430L1I9)
  3-hydroxy-L-kynurenine + H2O = 3-hydroxyanthranilate + L-alanine + H(+) [RHEA:25143]
  L-kynurenine + H2O = anthranilate + L-alanine + H(+) [RHEA:16813]
